Organism: Dioscorea dumetorum
Source: MapMan bin assignment (PLAZA 5.0)

Phosphatidate (35):
DDU002G0250, DDU170G0036, DDU265G0001, DDU272G0344, DDU272G0543, DDU273G0390, DDU274G0214, DDU274G0303, DDU317G0007, DDU323G0027, DDU324G0002, DDU334G0003, DDU394G0036, DDU407G0603, DDU469G0121, DDU475G0001, DDU506G0322, DDU509G0125, DDU526G0144, DDU556G0696, DDU586G0015, DDU612G0063, DDU616G0019, DDU659G0029, DDU693G0156,
DDU693G0868, DDU739G0151, DDU743G0009, DDU743G0259, DDU775G0189, DDU791G0019, DDU801G0037, DDU801G0386, DDU827G0009, DDU866G0023

Diacylglycerol (8):
DDU102G0277, DDU184G0012, DDU186G0012, DDU256G0329, DDU512G0249, DDU556G0471, DDU613G0410, DDU613G0818

Triacylglycerol (12):
DDU049G0494, DDU109G0003, DDU109G0008, DDU256G0405, DDU359G0035, DDU440G0165, DDU556G0157, DDU565G0223, DDU565G0249, DDU613G0016, DDU613G0267, DDU787G0001

Phosphatidylethanolamine (31):
DDU002G0484, DDU102G0166, DDU161G0015, DDU164G0014, DDU256G0206, DDU270G0003, DDU272G0020, DDU274G0023, DDU278G0006, DDU314G0150, DDU330G0012, DDU353G0016, DDU424G0014, DDU440G0027, DDU477G0240, DDU524G0325, DDU526G0001, DDU556G0075, DDU598G0003, DDU598G0012, DDU613G0480, DDU739G0307, DDU739G0334, DDU739G0404, DDU739G0430,
DDU771G0003, DDU851G0012, DDU871G0017, DDU879G0538, DDU888G0003, DDU900G0019

Phosphatidylcholine (25):
DDU272G0237, DDU286G0017, DDU314G0124, DDU314G0150, DDU314G0211, DDU319G0013, DDU353G0004, DDU353G0016, DDU500G0321, DDU512G0215, DDU521G0023, DDU521G0227, DDU521G0292, DDU556G0025, DDU556G1355, DDU612G0025, DDU613G0382, DDU613G0452, DDU613G0480, DDU624G0010, DDU632G0002, DDU637G0029, DDU657G0007, DDU662G0009, DDU662G0025

Phosphatidylserine (1):
DDU613G0234

Phosphatidylglycerol (7):
DDU314G0063, DDU550G0168, DDU206G0003, DDU476G0001, DDU509G0110, DDU681G0267, DDU102G0273

Cardiolipin (4):
DDU002G0537, DDU274G0225, DDU903G0004, DDU906G0010

MapMan bin: Lipid metabolism > glycerolipid biosynthesis
Identifier: 5.2
Parent bin: Lipid metabolism
Child terms with annotated genes: Lipid metabolism > glycerolipid biosynthesis > phosphatidate (35); Lipid metabolism > glycerolipid biosynthesis > diacylglycerol (8); Lipid metabolism > glycerolipid biosynthesis > triacylglycerol (12); Lipid metabolism > glycerolipid biosynthesis > phosphatidylethanolamine (31); Lipid metabolism > glycerolipid biosynthesis > phosphatidylcholine (25); Lipid metabolism > glycerolipid biosynthesis > phosphatidylserine (1); Lipid metabolism > glycerolipid biosynthesis > phosphatidylglycerol (7); Lipid metabolism > glycerolipid biosynthesis > cardiolipin (4)
